L-kynurenine degradation in Ichthyenterobacterium magnum

Class: Amino-acid degradation. Proteins placed by automatic annotation (unreviewed entries).

Sub-pathway: L-alanine and anthranilate from L-kynurenine
Step 1 of 1: kynureninase (EC 3.7.1.3). Genes: kynU (BXY80_0364, A0A420DVP0)
  L-kynurenine + H2O = anthranilate + L-alanine + H(+) [RHEA:16813]
  3-hydroxy-L-kynurenine + H2O = 3-hydroxyanthranilate + L-alanine + H(+) [RHEA:25143]
